# Bacterial secretion system - Thermococcus profundus
KEGG pathway tprf03070
Organism: Thermococcus profundus (Prokaryotes > Archaea > Methanobacteriota > Thermococcus)
The steps and any description are KEGG's general ones. This genome's genes are matched to them by orthology.
Class: Environmental Information Processing > Membrane transport

Gram-negative bacteria secrete a wide range of proteins whose functions include biogenesis of organelles, such as pilli and flagella, nutrient acquisition, virulence, and efflux of drugs and other toxins. Six distinct secretion systems have been shown to mediate protein export through the inner and outer membranes of Gram-negative bacteria. These pathways are highly conserved throughout the Gram-negative bacterial species. In Gram-positive bacteria, secreted proteins are commonly translocated across the single membrane by the Sec pathway or the two-arginine (Tat) pathway.

Genes:
* A3L09_10585: preprotein translocase subunit SecD [K03072]
* A3L09_10580: preprotein translocase subunit SecF [K03074]
* A3L09_02655: preprotein translocase subunit SecY [K03076]
* A3L09_05325: signal recognition particle-docking protein FtsY [K03110]
* A3L09_02830: signal recognition particle [K03106; EC 3.6.5.4]
